Peptidoglycan biosynthesis in Psychrobacter luti

Class: Cell wall biogenesis. Proteins placed by automatic annotation (unreviewed entries).

Member: D-alanine--D-alanine ligase (EC 6.3.2.4). Genes: ddl (FHS24_001570, A0A839THQ6)
  2 D-alanine + ATP = D-alanyl-D-alanine + ADP + phosphate + H(+) [RHEA:11224]
Member: UDP-N-acetylmuramate dehydrogenase (EC 1.3.1.98). Genes: murB (FHS24_000475, A0A839TD51)
  UDP-N-acetyl-alpha-D-muramate + NADP(+) = UDP-N-acetyl-3-O-(1-carboxyvinyl)-alpha-D-glucosamine + NADPH + H(+) [RHEA:12248]
Member: glutamate racemase (EC 5.1.1.3). Genes: murI (FHS24_002360, A0A839THE7)
  L-glutamate = D-glutamate [RHEA:12813]
Member: UDP-N-acetylmuramoyl-L-alanine--D-glutamate ligase (EC 6.3.2.9). Genes: murD (FHS24_002069, A0A839TDM4)
  UDP-N-acetyl-alpha-D-muramoyl-L-alanine + D-glutamate + ATP = UDP-N-acetyl-alpha-D-muramoyl-L-alanyl-D-glutamate + ADP + phosphate + H(+) [RHEA:16429]
Member: UDP-N-acetylglucosamine 1-carboxyvinyltransferase (EC 2.5.1.7). Genes: murA (FHS24_002412, A0A839TF83)
  phosphoenolpyruvate + UDP-N-acetyl-alpha-D-glucosamine = UDP-N-acetyl-3-O-(1-carboxyvinyl)-alpha-D-glucosamine + phosphate [RHEA:18681]
Member: UDP-N-acetylmuramate--L-alanine ligase (EC 6.3.2.8). Genes: murC (FHS24_001569, A0A839TC55)
  UDP-N-acetyl-alpha-D-muramate + L-alanine + ATP = UDP-N-acetyl-alpha-D-muramoyl-L-alanine + ADP + phosphate + H(+) [RHEA:23372]
Member: UDP-N-acetylmuramoyl-L-alanyl-D-glutamate--2,6-diaminopimelate ligase (EC 6.3.2.13). Genes: murE (FHS24_002098, A0A839TEL7)
  UDP-N-acetyl-alpha-D-muramoyl-L-alanyl-D-glutamate + meso-2,6-diaminopimelate + ATP = UDP-N-acetyl-alpha-D-muramoyl-L-alanyl-gamma-D-glutamyl-meso-2,6-diaminopimelate + ADP + phosphate + H(+) [RHEA:23676]
Member: peptidoglycan glycosyltransferase (EC 2.4.99.28). Genes: FHS24_001944 (A0A839TE31), mrdB (FHS24_000494, A0A839TEK9), mtgA (FHS24_001713, A0A839TFJ4), FHS24_001410 (A0A839TH87)
  [GlcNAc-(1->4)-Mur2Ac(oyl-L-Ala-gamma-D-Glu-L-Lys-D-Ala-D-Ala)](n)-di-trans,octa-cis-undecaprenyl diphosphate + beta-D-GlcNAc-(1->4)-Mur2Ac(oyl-L-Ala-gamma-D-Glu-L-Lys-D-Ala-D-Ala)-di-trans,octa-cis-undecaprenyl diphosphate = [GlcNAc-(1->4)-Mur2Ac(oyl-L-Ala-gamma-D-Glu-L-Lys-D-Ala-D-Ala)](n+1)-di-trans,octa-cis-undecaprenyl diphosphate + di-trans,octa-cis-undecaprenyl diphosphate + H(+) [RHEA:23708]
Member: UDP-N-acetylmuramoyl-tripeptide--D-alanyl-D-alanine ligase (EC 6.3.2.10). Genes: murF (FHS24_002097, A0A839TEJ6)
  D-alanyl-D-alanine + UDP-N-acetyl-alpha-D-muramoyl-L-alanyl-gamma-D-glutamyl-meso-2,6-diaminopimelate + ATP = UDP-N-acetyl-alpha-D-muramoyl-L-alanyl-gamma-D-glutamyl-meso-2,6-diaminopimeloyl-D-alanyl-D-alanine + ADP + phosphate + H(+) [RHEA:28374]
Member: phospho-N-acetylmuramoyl-pentapeptide-transferase (EC 2.7.8.13). Genes: mraY (FHS24_002096, A0A839TED7)
  UDP-N-acetyl-alpha-D-muramoyl-L-alanyl-gamma-D-glutamyl-meso-2,6-diaminopimeloyl-D-alanyl-D-alanine + di-trans,octa-cis-undecaprenyl phosphate = di-trans,octa-cis-undecaprenyl diphospho-N-acetyl-alpha-D-muramoyl-L-alanyl-D-glutamyl-meso-2,6-diaminopimeloyl-D-alanyl-D-alanine + UMP [RHEA:28386]
Member: undecaprenyldiphospho-muramoylpentapeptide beta-N-acetylglucosaminyltransferase (EC 2.4.1.227). Genes: murG (FHS24_001568, A0A839TC95)
  di-trans,octa-cis-undecaprenyl diphospho-N-acetyl-alpha-D-muramoyl-L-alanyl-D-glutamyl-meso-2,6-diaminopimeloyl-D-alanyl-D-alanine + UDP-N-acetyl-alpha-D-glucosamine = di-trans,octa-cis-undecaprenyl diphospho-[N-acetyl-alpha-D-glucosaminyl-(1->4)]-N-acetyl-alpha-D-muramoyl-L-alanyl-D-glutamyl-meso-2,6-diaminopimeloyl-D-alanyl-D-alanine + UDP + H(+) [RHEA:31227]
Other members. Genes: FHS24_000009 (A0A839T8U9), mrdA (FHS24_001794, A0A839TD34), FHS24_001735 (A0A839TDG2), FHS24_000686 (A0A839TDS7), FHS24_001933 (A0A839TDY6), FHS24_000874 (A0A839TFN9), murJ (FHS24_001560, A0A839THP6)
